Organism: Lotus japonicus
Source: MapMan bin assignment (PLAZA 5.0)

Subgroup 1 (5):
Lj2g0012347, Lj3g0005076, Lj3g0026975, Lj3g0027322, Lj5g0020451

Regulatory kinase (2):
Lj1g0004835 Lj5g0018108

MapMan bin: Photosynthesis > CAM/C4 photosynthesis > phosphoenolpyruvate (PEP) carboxylase activity
Identifier: 1.4.1
Parent bin: Photosynthesis > CAM/C4 photosynthesis
Child terms with annotated genes: Photosynthesis > CAM/C4 photosynthesis > phosphoenolpyruvate (PEP) carboxylase activity > PEP carboxylase (5); Photosynthesis > CAM/C4 photosynthesis > phosphoenolpyruvate (PEP) carboxylase activity > PEP carboxylase regulatory kinase (PPCK) (2)
